Protoporphyrin-IX biosynthesis in Nocardioides euryhalodurans

Class: Porphyrin-containing compound metabolism. Proteins placed by automatic annotation (unreviewed entries).

Sub-pathway: 5-aminolevulinate from L-glutamyl-tRNA(Glu)
Step 1 of 2: glutamyl-tRNA reductase (EC 1.2.1.70). Genes: hemA (EXE57_09735, A0A4P7GKD5)
  (S)-4-amino-5-oxopentanoate + tRNA(Glu) + NADP(+) = L-glutamyl-tRNA(Glu) + NADPH + H(+) [RHEA:12344]
Step 2 of 2: glutamate-1-semialdehyde 2,1-aminomutase (EC 5.4.3.8). Genes: hemL (EXE57_09700, A0A4P7GL40)
  (S)-4-amino-5-oxopentanoate = 5-aminolevulinate [RHEA:14265]

Sub-pathway: coproporphyrinogen-III from 5-aminolevulinate
Step 1 of 4: porphobilinogen synthase (EC 4.2.1.24). Genes: hemB (EXE57_09720, A0A4P7GRE0)
  2 5-aminolevulinate = porphobilinogen + 2 H2O + H(+) [RHEA:24064]
Step 4 of 4: uroporphyrinogen decarboxylase (EC 4.1.1.37). Genes: hemE (EXE57_07870, A0A4P7GJX1)
  uroporphyrinogen III + 4 H(+) = coproporphyrinogen III + 4 CO2 [RHEA:19865]
